Organism: Marchantia polymorpha
Source: MapMan bin assignment (PLAZA 5.0)

Genes assigned to this bin (1):
- Mapoly0103s0061

MapMan bin: Cellular respiration > oxidative phosphorylation > NADH dehydrogenase complex > module N (electron input) > component NQO2
Identifier: 2.4.1.1.2
Parent bin: Cellular respiration > oxidative phosphorylation > NADH dehydrogenase complex > module N (electron input)
